D-alanine biosynthesis in Glacieibacterium arshaanense

Class: Amino-acid biosynthesis. Proteins placed by automatic annotation (unreviewed entries).

Sub-pathway: D-alanine from L-alanine
Step 1 of 1: alanine racemase (EC 5.1.1.1). Genes: alr (EUV02_13500, A0A4Y9EM97)
  L-alanine = D-alanine [RHEA:20249]
